Bacterial invasion of epithelial cells - Anolis sagrei ordinatus (Brown anole)
KEGG pathway asao05100
Organism: Anolis sagrei ordinatus (Brown anole) (Eukaryotes > Animals > Reptiles > Squamata)
Genes are placed on KEGG's reference pathway by orthology. The organism may not use every step.
Class: Human Diseases > Infectious disease: bacterial

[Interactions and regulation (reference wiring, genes placed by orthology)]
- 132783300 [CDH1] activates CTNNB1.
- CTNNB1 is linked to CTNNA3/CTNNA2/CTNNA1 and ARHGAP10 (relation type not given).
- ARHGAP10 activates ACTG1 group (ACTG1, ACTRT3, ACTB, 132762478 [ACTB_G1], 132762480 [ACTB_G1], 132762481 [ACTB_G1], 132762738 [ACTB_G1], 132764636 [ACTB_G1], 132764637 [ACTB_G1], 132764638 [ACTB_G1]).
- CBL ubiquitinates MET.
- MET phosphorylates GAB1.
- GAB1 activates PIK3R1 group (PIK3R1, PIK3R3, PIK3R2, PIK3CD, PIK3CA, PIK3CB, 132777499 [PIK3CA_B_D]) and CRK/132777812 [CRK].
- PIK3R1 group activates CDC42.
- CDC42 activates WASL.
- WASL activates ACTR2 group (ACTR2, ACTR3, ACTR3B, ARPC5L, ARPC5, ARPC3, ARPC1A, ARPC1B, ARPC2, 132764277 [ACTR2], 132780620 [ACTR2], 132761031 [ACTR3]).
- ACTR2 group activates ACTG1 group.
- CRK/132777812 [CRK] activates DOCK1.
- DOCK1 activates RAC1.
- RAC1 activates WASF1/WASF2.
- WASF1/WASF2 activates ACTR2 group.
- SRC activates CTTN/132775607 [CTTN] and PTK2.
- CTTN/132775607 [CTTN] activates DNM1/DNM2.
- PTK2 activates BCAR1.
- BCAR1 phosphorylates PXN.
- PXN activates ACTG1 group.
- FN1 activates ITGA5/ITGB1.
- ITGA5/ITGB1 activates ILK.
- ILK phosphorylates PXN.
- ARHGEF26 activates RHOG/132762901 [RHOG].
- RHOG/132762901 [RHOG] activates ELMO1/ELMO2/ELMO3.
- ELMO1/ELMO2/ELMO3 activates DOCK1.
- RHOA/132767620 [RHOA] activates ACTG1 group.
- VCL activates ACTG1 group.

[Genes]
- PIK3CD (132764817): phosphatidylinositol 4,5-bisphosphate 3-kinase catalytic subunit delta isoform [K00922; EC 2.7.1.153]
- PIK3CA (132770492): phosphatidylinositol 4,5-bisphosphate 3-kinase catalytic subunit alpha isoform [K00922; EC 2.7.1.153]
- PIK3CB (132770694): phosphatidylinositol 4,5-bisphosphate 3-kinase catalytic subunit beta isoform isoform X1 [K00922; EC 2.7.1.153]
- 132777499: phosphatidylinositol 4,5-bisphosphate 3-kinase catalytic subunit alpha isoform-like isoform X1 [K00922; EC 2.7.1.153]
- DNM1 (132763578): dynamin-1 isoform X1 [K01528; EC 3.6.5.5]
- CTNNB1 (132778597): catenin beta 1 [K02105]
- PIK3R1 (132767034): phosphatidylinositol 3-kinase regulatory subunit alpha isoform X1 [K02649]
- PIK3R3 (132773868): phosphatidylinositol 3-kinase regulatory subunit gamma isoform X1 [K02649]
- PIK3R2 (132780959): phosphatidylinositol 3-kinase regulatory subunit beta [K02649]
- RAC1 (132782023): ras-related C3 botulinum toxin substrate 1 [K04392]
- CDC42 (132764663): cell division control protein 42 homolog isoform X1 [K04393]
- CRK (132763461): adapter molecule crk [K04438]
- 132777812: C-crk adapter molecule crk [K04438]
- 132767620: Ras homolog gene family, member A [K04513]
- RHOA (132769106): transforming protein RhoA [K04513]
- CLTA (132768112): clathrin light chain A isoform X1 [K04644]
- CLTB (132769026): clathrin light chain B isoform X1 [K04645]
- CLTC (132763365): clathrin heavy chain 1 isoform X1 [K04646]
- CLTCL1 (132781622): clathrin heavy chain 2 isoform X1 [K04646]
- CBL (132782292): E3 ubiquitin-protein ligase CBL [K04707; EC 2.3.2.27]
- MET (132776257): hepatocyte growth factor receptor [K05099; EC 2.7.10.1]
- 132783300: B-cadherin-like [K05689]
- CTNNA3 (132771206): catenin alpha [K05691]
- CTNNA2 (132777088): catenin alpha [K05691]
- CTNNA1 (132781861): catenin alpha [K05691]
- 132762478: actin, cytoplasmic type 5 [K05692]
- 132762480: actin-like [K05692]
- 132762481: actin, clone 302-like isoform X1 [K05692]
- 132762738: actin, clone 302-like [K05692]
- 132764636: actin, clone 302-like [K05692]
- 132764637: actin, clone 302-like [K05692]
- 132764638: actin, clone 302-like [K05692]
- ACTG1 (132768424): actin, cytoplasmic 2 [K05692]
- ACTRT3 (132770522): actin-related protein T3 isoform X1 [K05692]
- ACTB (132780002): actin, cytoplasmic 1 [K05692]
- VCL (132771304): vinculin [K05700]
- SRC (132773197): proto-oncogene tyrosine-protein kinase Src isoform X1 [K05704; EC 2.7.10.2]
- FN1 (132778446): fibronectin isoform X1 [K05717]
- ITGB1 (132778950): integrin beta-1 [K05719]
- PTK2 (132775134): focal adhesion kinase 1 isoform X1 [K05725; EC 2.7.10.2]
- BCAR1 (132782949): breast cancer anti-estrogen resistance protein 1 [K05726]
- WASF2 (132780651): WAS protein family, member 2 [K05748]
- WASF1 (132760861): WAS protein family, member 1 [K05753]
- ARPC5L (132763696): actin-related protein 2/3 complex subunit 5-like protein [K05754]
- ARPC5 (132774402): actin-related protein 2/3 complex subunit 5 [K05754]
- ARPC3 (132781331): actin-related protein 2/3 complex subunit 3 [K05756]
- ARPC1A (132780005): actin-related protein 2/3 complex subunit 1A [K05757]
- ARPC1B (132780007): actin-related protein 2/3 complex subunit 1B [K05757]
- ARPC2 (132774000): actin-related protein 2/3 complex subunit 2 [K05758]
- PXN (132781283): paxillin isoform X1 [K05760]
- CTTN (132768897): cortactin [K06106]
- 132775607: cortactin [K06106]
- ILK (132772354): integrin-linked protein kinase isoform X1 [K06272; EC 2.7.11.1]
- CAV1 (132776256): caveolin-1 isoform X1 [K06278]
- SHC1 (132764085): SHC-transforming protein 1 [K06279]
- ITGA5 (132767747): integrin alpha-5 [K06484]
- 132762901: Ras homolog gene family, member G [K07863]
- RHOG (132772337): Ras homolog gene family, member G [K07863]
- GAB1 (132776830): GRB2-associated-binding protein 1 [K09593]
- ELMO1 (132778552): engulfment and cell motility protein 1 isoform X1 [K12366]
- 132766534: caveolin 2 [K12958]
- CAV2 (132776255): caveolin-2 [K12958]
- 132767837: caveolin 3 [K12959]
- DOCK1 (132771053): dedicator of cytokinesis protein 1 [K13708]
- MAD2L2 (132764720): mitotic spindle assembly checkpoint protein MAD2B [K13728]
- ARHGAP10 (132776811): Rho GTPase-activating protein 10 [K13736]
- SEPTIN1 (132777776): septin 1 [K13737]
- CD2AP (132781203): CD2-associated protein [K13738]
- ARHGEF26 (132770577): Rho guanine nucleotide exchange factor 26 [K13744]
- SEPTIN9 (132768560): septin-9 isoform X1 [K16938]
- SEPTIN3 (132775999): neuronal-specific septin-3 isoform X1 [K16938]
- 132781885: septin-9-like isoform X1 [K16938]
- SEPTIN6 (132762843): septin-6 isoform X1 [K16939]
- SEPTIN8 (132768865): septin-8 isoform X1 [K16939]
- SEPTIN11 (132777061): septin-11 isoform X1 [K16939]
- SEPTIN2 (132770718): septin-2 [K16942]
- 132781596: septin-2 [K16942]
- 132764277: actin-related protein 2 [K17260]
- 132780620: actin-related protein 2 [K17260]
- ACTR2 (132780630): actin-related protein 2 [K17260]
- SHC2 (132781147): SHC-transforming protein 2 [K17447]
- SHC3 (132767282): SHC-transforming protein 3 [K17448]
- SHC4 (132762381): SHC-transforming protein 4 [K17449]
- 132761031: actin-related protein 3 [K18584]
- ACTR3 (132775044): actin-related protein 3 [K18584]
- ACTR3B (132779795): actin-related protein 3B isoform X1 [K18584]
- ELMO2 (132772940): engulfment and cell motility protein 2 [K18985]
- ELMO3 (132783016): engulfment and cell motility protein 3 [K19241]
- DNM2 (132767983): dynamin-2 isoform X1 [K23484; EC 3.6.5.5]
- WASL (132776285): actin nucleation-promoting factor WASL isoform X1 [K23612]
